Lipid metabolism > glycerolipid biosynthesis > triacylglycerol > acyl-CoA:diacylglycerol acyltransferase activities > cytosolic acyl-CoA:diacylglycerol acyltransferase (DGAT3)
Salvia bowleyana, MapMan bin assignment (PLAZA 5.0)

Identifier: 5.2.3.1.3
Parent bin: Lipid metabolism > glycerolipid biosynthesis > triacylglycerol > acyl-CoA:diacylglycerol acyltransferase activities

Genes assigned to this bin (2):
- SalBow7G0248
- SalBow7G4520
